# Base excision repair - Paucilactobacillus hokkaidonensis
KEGG pathway lho03410
Organism: Paucilactobacillus hokkaidonensis (Prokaryotes > Bacteria > Bacilli > Paucilactobacillus)
Projected from a reference pathway through KEGG orthologs, so not all of it need apply to this organism.
Only part of this genome's gene assignments is listed here.
Class: Genetic Information Processing > Replication and repair

[Genes]
- LOOC260_116530: exodeoxyribonuclease III [K01142; EC 3.1.11.2]
- nfo (LOOC260_111720): endonuclease IV [K01151; EC 3.1.21.2]
- LOOC260_108100: 3-methyladenine DNA glycosylase [K01246; EC 3.2.2.20]
- LOOC260_121290: DNA-3-methyladenine glycosylase [K01246; EC 3.2.2.20]
- ligA (LOOC260_106180): DNA ligase LigA [K01972; EC 6.5.1.2]
- LOOC260_108920: DNA polymerase I [K02335; EC 2.7.7.7]
- ung (LOOC260_116580): uracil-DNA glycosylase [K03648; EC 3.2.2.27]
- LOOC260_101460: 3-methyladenine DNA glycosylase [K03652; EC 3.2.2.21]
- LOOC260_108930: formamidopyrimidine-DNA glycosylase [K10563; EC 3.2.2.23, 4.2.99.18]
